ubiquinol-6 bypass biosynthesis (eukaryotic) in Penicillium rubens
Subsystem of Prubens (Penicillium-GEMs), a genome-scale metabolic model of Penicillium rubens. It holds 6 reactions and 2 genes.
The model file names no subsystems; reactions are grouped by the subsystem or pathway that their identifiers have in BiGG, VMH, KEGG or MetaCyc, so a group may be only a fragment of its pathway.

1. no name ENZRXN-21516 (RXN-14320)
   ALL-TRANS-HEXAPRENYL-DIPHOSPHATE_CCO-CYTOSOL + vanillate => diphosphate + 3-HEXAPRENYL-4-HYDROXY-5-METHOXYBENZOATE_CCO-CYTOSOL  (CCO-CYTOSOL)
   Genes: N7525_008488

2. no name RXN3O-73 (RXN3O-73)
   3-HEXAPRENYL-4-HYDROXY-5-METHOXYBENZOATE_CCO-CYTOSOL => 2-HEXAPRENYL-6-METHOXYPHENOL_CCO-CYTOSOL + CO2  (CCO-CYTOSOL)
   Genes: unknown gene

3. no name RXN3O-12 (RXN3O-12)
   2-HEXAPRENYL-6-METHOXYPHENOL_CCO-CYTOSOL + oxygen => 2-HEXAPRENYL-6-METHOXY-14-BENZOQUINOL_CCO-CYTOSOL + H2O  (CCO-CYTOSOL)
   Genes: unknown gene

4. no name ENZRXN-21517 (RXN-14322)
   ALL-TRANS-HEXAPRENYL-DIPHOSPHATE_CCO-CYTOSOL + 4-amino-3-methoxybenzoate => 3-hexaprenyl-4-amino-5-methoxybenzoate + diphosphate  (CCO-CYTOSOL)
   Genes: N7525_008488

5. 3,4-dihydroxybenzoate: hexaprenyl-diphosphate hexaprenyltransferase (RXN-14319)
   ALL-TRANS-HEXAPRENYL-DIPHOSPHATE_CCO-CYTOSOL + protocatechuate => diphosphate + 3-HEXAPRENYL-45-DIHYDROXYBENZOATE_CCO-CYTOSOL  (CCO-CYTOSOL)
   Genes: N7525_008488

6. hexaprenyldihydroxybenzoate methyltransferase (2.1.1.114-RXN)
   3-HEXAPRENYL-45-DIHYDROXYBENZOATE_CCO-CYTOSOL + S-adenosyl-L-methionine => 3-HEXAPRENYL-4-HYDROXY-5-METHOXYBENZOATE_CCO-CYTOSOL + H+ + S-adenosyl-L-homocysteine  (CCO-CYTOSOL)
   Genes: PCH_Pc22g12370

Genes: PCH_Pc22g12370, N7525_008488